Organism: Lentilactobacillus buchneri subsp. silagei CD034. Proteins placed by automatic annotation (unreviewed entries).

Member: UTP--glucose-1-phosphate uridylyltransferase (EC 2.7.7.9). Genes: galU (LBUCD034_1461, J9W6B0), galU (LBUCD034_p0019, J9W7E2)
  alpha-D-glucose 1-phosphate + UTP + H(+) = UDP-alpha-D-glucose + diphosphate [RHEA:19889]

Pathway: nucleotide-sugar metabolism (carbohydrate metabolism) in Lentilactobacillus buchneri subsp. silagei CD034.
